Cell cycle organisation > cytokinesis > cell-plate formation > SNARE cell-plate vesicle fusion complex
Durio zibethinus, MapMan bin assignment (PLAZA 5.0)

Identifier: 13.4.2.3
Parent bin: Cell cycle organisation > cytokinesis > cell-plate formation
Child terms with annotated genes: Cell cycle organisation > cytokinesis > cell-plate formation > SNARE cell-plate vesicle fusion complex > Qa-SNARE component KNOLLE (2); Cell cycle organisation > cytokinesis > cell-plate formation > SNARE cell-plate vesicle fusion complex > Qb-SNARE component NPSN11 (3); Cell cycle organisation > cytokinesis > cell-plate formation > SNARE cell-plate vesicle fusion complex > Qc-SNARE component SYP71 (5); Cell cycle organisation > cytokinesis > cell-plate formation > SNARE cell-plate vesicle fusion complex > R-SNARE component VAMP721/VAMP722 (9)

Cell cycle organisation > cytokinesis > cell-plate formation > SNARE cell-plate vesicle fusion complex > Qa-SNARE component KNOLLE (2):
Duzib128G0774, Duzib177G0031

Cell cycle organisation > cytokinesis > cell-plate formation > SNARE cell-plate vesicle fusion complex > Qb-SNARE component NPSN11 (3):
Duzib068G0774, Duzib084G0192, Duzib205G0875

Cell cycle organisation > cytokinesis > cell-plate formation > SNARE cell-plate vesicle fusion complex > Qc-SNARE component SYP71 (5):
Duzib138G1770, Duzib133G1125, Duzib128G0123, Duzib168G1215, Duzib093G0618

Cell cycle organisation > cytokinesis > cell-plate formation > SNARE cell-plate vesicle fusion complex > R-SNARE component VAMP721/VAMP722 (9):
- Duzib151G0913
- Duzib133G1427
- Duzib212G0085
- Duzib138G1723
- Duzib211G0149
- Duzib160G0367
- Duzib235G1305
- Duzib192G0047
- Duzib052G0160
